Organism: Prunus avium

Inferred computationally, by protein orthology, from the curated rice pathway; names of forms and residue numbers follow that pathway's proteins.

Steps (the source gives no order; links and order are inferred where one step's product is used by another):

(1) Formation of sulfite
Equation: S-sulfanylglutathione + H2O + O2 => sulfite(2-) + GSH
Takes place in: mitochondrial matrix
Catalysed by: GLY3, sulfur dioxygenase activity (EC 1.13.11.18)
Where:
  GSH = glutathione
Next: step 2

(2) Conversion of sulfite to sulfate
Equation: H2O + sulfite(2-) + O2 => H2O2 + SO4(2-)
Takes place in: mitochondrial matrix
Catalysed by: Homologues of Sulfite oxidase, sulfite oxidase activity (EC 1.8.3.1)
Where:
  SO4(2-) = sulfate
  Homologues of Sulfite oxidase = any of LOC110769834, Pav_sc0001080.1_g1070.1.mk

(3) Conversion of L-Cys to L-Ala
Equation: a protein L-cysteine + L-Cys => L-Ala + a protein-S-sulfanylcysteine
Takes place in: mitochondrial matrix
Catalysed by: Pav_sc0007292.1_g040.1.mk, cysteine desulfurase activity (EC 2.8.1.7)
Where:
  L-Cys = L-cysteine zwitterion
  L-Ala = L-alanine zwitterion

(4) Conversion of L-Cys to sulfide
Equation: H2O + L-Cys => NH3 + S(2-) + PYR
Takes place in: peroxisomal matrix
Catalysed by: Homologues of L-cysteine desulfhydrase 2, L-cysteine desulfhydrase activity (EC 4.4.1.1)
Where:
  S(2-) = sulfide(2-)
  PYR = pyruvate
  Homologues of L-cysteine desulfhydrase 2 = any of LOC110770561, LOC110770576, LOC110770603

(5) Conversion of L-Cys to sulfide
Equation: H2O + L-Cys => NH3 + PYR + S(2-)
Takes place in: cytosol
Catalysed by: Homologues of L-cysteine desulfhydrase 1, L-cysteine desulfhydrase activity (EC 4.4.1.1)
Where:
  Homologues of L-cysteine desulfhydrase 1 = any of LOC110770561, LOC110770576, LOC110770603

(6) Conversion of 3-mercaptopyruvate to pyruvate
Equation: 3MPYR + HCN => HSCN + PYR
Takes place in: mitochondrial matrix
Catalysed by: Pav_sc0000672.1_g050.1.mk [cytosol], 3-mercaptopyruvate sulfurtransferase activity (EC 2.8.1.2)
Where:
  3MPYR = 3-mercaptopyruvate
  HCN = hydrogen cyanide
  HSCN = thiocyanate

Genes (8): GLY3, LOC110769834, LOC110770561, LOC110770576, LOC110770603, Pav_sc0000672.1_g050.1.mk, Pav_sc0001080.1_g1070.1.mk, Pav_sc0007292.1_g040.1.mk

These steps make up the pathway: Cysteine degradation
Plant Reactome R-PAV-1119612; GO: L-cysteine catabolic process (GO:0019448)

Parent pathway: Amino acid catabolism